LOC103339442 targets
Prunus mume, PlantRegMap

Method: promoter motif matches that lie in conserved elements or pass the FunTFBS conservation filter

Targets with a functional binding site (FunTFBS) (31):
LOC103318816, LOC103318891, LOC103319361, LOC103320030, LOC103321111, LOC103324040, LOC103324199, LOC103324308, LOC103324351, LOC103325270, LOC103325482, LOC103325803, LOC103325804, LOC103326499, LOC103326771, LOC103327857, LOC103328272, LOC103328395, LOC103328543, LOC103330468, LOC103332340, LOC103337953, LOC103338262, LOC103339339, LOC103339415,
LOC103342427, LOC103342666, LOC103342901, LOC103344017, LOC107880729, LOC107880877

Targets with a motif in a conserved element (145):
LOC103338450, LOC103338766, LOC103323048, LOC103341969, LOC103330090, LOC103319481, LOC103330296, LOC103323979, LOC103324433, LOC103333491, LOC103342467, LOC103338349, LOC103318708, LOC103318677, LOC103330181, LOC103320417, LOC103330626, LOC103335167, LOC103321228, LOC103334641, LOC103339355, LOC103320084, LOC107881182, LOC103331974, LOC103321147,
LOC103321427, LOC103321756, LOC103321425, LOC103330449, LOC103338413, LOC103336832, LOC103328206, LOC103330605, LOC103333366, LOC103319490, LOC103323524, LOC103325705, LOC103332273, LOC103328460, LOC103337656, LOC103320513, LOC103340157, LOC103341403, LOC103328998, LOC103343811, LOC103334921, LOC103340355, LOC103325298, LOC107881727, LOC103325159,
LOC103328918, LOC103338300, LOC103329427, LOC103340246, LOC103335023, LOC103334027, LOC103320728, LOC103323043, LOC103330108, LOC103339984, LOC103335193, LOC103332797, LOC103342315, LOC103332594, LOC103318706, LOC103340204, LOC103318651, LOC103332614, LOC103322079, LOC103327548, LOC103338376, LOC103330084, LOC103319772, LOC103326621, LOC103321627,
LOC103327615, LOC103333381, LOC103336038, LOC103328981, LOC103320262, LOC103332565, LOC103335025, LOC103323600, LOC103327814, LOC103333012, LOC103328021, LOC103340911, LOC103344639, LOC103343088, LOC103337749, LOC103338959, LOC103322861, LOC103336911, LOC103330297, LOC103325309, LOC103338916, LOC103330082, LOC103318572, LOC103338961, LOC103341278,
LOC103326705, rps2, LOC103332668, LOC103337676, LOC103339533, LOC103325336, LOC103334307, LOC103320226, LOC103321834, LOC103324396, LOC103325327, LOC103336547, LOC103336510, LOC103334008, LOC103326905, LOC103342227, LOC103333517, LOC103331024, LOC103318539, LOC103320184, LOC103320976, LOC103334121, LOC103333291, LOC103333313, LOC103336004,
LOC103318606, LOC103336439, LOC103334285, LOC103338113, LOC103337646, LOC103336094, LOC103336095, LOC103340336, LOC103320971, LOC103334764, LOC103324541, LOC103340412, LOC103327427, LOC103329817, LOC103338504, LOC103341649, LOC103331104, LOC103335089, LOC103327727, LOC103342868
